Organism: Helicobacter pylori G27. Proteins placed by automatic annotation (unreviewed entries).

Sub-pathway: D-glyceraldehyde 3-phosphate and beta-D-fructose 6-phosphate from D-ribose 5-phosphate and D-xylulose 5-phosphate (non-oxidative stage)
Step 2 of 3: transaldolase (EC 2.2.1.2). Genes: tal (HPG27_1418, B5Z9B4)
  D-sedoheptulose 7-phosphate + D-glyceraldehyde 3-phosphate = D-erythrose 4-phosphate + beta-D-fructose 6-phosphate [RHEA:17053]

Sub-pathway: D-ribulose 5-phosphate from D-glucose 6-phosphate (oxidative stage)
Step 1 of 3: glucose-6-phosphate dehydrogenase (NADP(+)) (EC 1.1.1.49); glucose-6-phosphate dehydrogenase [NAD(P)(+)] (EC 1.1.1.363). Genes: zwf (HPG27_1042, B5Z896)
  D-glucose 6-phosphate + NADP(+) = 6-phospho-D-glucono-1,5-lactone + NADPH + H(+) [RHEA:15841]
Step 2 of 3: 6-phosphogluconolactonase (EC 3.1.1.31). Genes: pgl (HPG27_1043, B5Z897)
  6-phospho-D-glucono-1,5-lactone + H2O = 6-phospho-D-gluconate + H(+) [RHEA:12556]

Pathway: pentose phosphate pathway (carbohydrate degradation) in Helicobacter pylori G27.
